Pyridoxal 5'-phosphate biosynthesis in Brevibacillus borstelensis AK1

Class: Cofactor biosynthesis. Proteins placed by automatic annotation (unreviewed entries).

Member: pyridoxal 5'-phosphate synthase (glutamine hydrolyzing) (EC 4.3.3.6). Genes: pdxS (I532_24086, M8D9W7)
  aldehydo-D-ribose 5-phosphate + D-glyceraldehyde 3-phosphate + L-glutamine = pyridoxal 5'-phosphate + L-glutamate + phosphate + 3 H2O + H(+) [RHEA:31507]
Member: pyridoxal 5'-phosphate synthase (glutamine hydrolyzing) (EC 4.3.3.6); glutaminase (EC 3.5.1.2). Genes: pdxT (I532_24091, M8D9R5)
  aldehydo-D-ribose 5-phosphate + D-glyceraldehyde 3-phosphate + L-glutamine = pyridoxal 5'-phosphate + L-glutamate + phosphate + 3 H2O + H(+) [RHEA:31507]
  L-glutamine + H2O = L-glutamate + NH4(+) [RHEA:15889]
